Pathway: Carbapenem biosynthesis - Streptomyces harbinensis
KEGG pathway shar00332
Organism: Streptomyces harbinensis (Prokaryotes > Bacteria > Actinomycetota > Streptomyces)
Genes are placed on KEGG's reference pathway by orthology. The organism may not use every step.
Only part of this genome's gene assignments is listed here.
Class: Metabolism > Biosynthesis of other secondary metabolites

Carbapenems are broad-spectrum beta-lactam antibiotics, which are often considered as the antibiotics of last resort. A naturally occurring carbapenem, thienamycin, was first discovered in Streptomyces cattleya. This diagram shows how a simple carbapenem, carbapenem-3-carboxylate, is synthesized from malonyl-CoA and pyrroline-5-carboxylate. For structurally complex carbapenems, such as thienamycin, olivanic acid, epi-thienamycin and carbapenems of the OA-6129 group, uncertainty remains about the mechanism and timing for the inversion of the C-5 carbapenam bridgehead, the desaturation of the C-2/C-3 bond and the attachment of the C-2 and C-6 side chains.

Reactions:
  L-Glutamate => L-Glutamyl 5-phosphate. ATP + L-Glutamate <=> ADP + L-Glutamyl 5-phosphate (R00239, EC 2.7.2.11). Catalysed by glutamate 5-kinase: HUT13_08320.
  L-Glutamyl 5-phosphate => L-Glutamate 5-semialdehyde. L-Glutamate 5-semialdehyde + Orthophosphate + NADP+ <=> L-Glutamyl 5-phosphate + NADPH + H+ (R03313, EC 1.2.1.41). Catalysed by glutamate-5-semialdehyde dehydrogenase: HUT13_05580, HUT13_08310.
